Malonyl-CoA biosynthesis in Luteibacter pinisoli

Class: Lipid metabolism. Proteins placed by automatic annotation (unreviewed entries).

Sub-pathway: malonyl-CoA from acetyl-CoA
Step 1 of 1: biotin carboxylase (EC 6.3.4.14). Genes: accC (FIV34_02770, A0A4Y5YYZ5)
  N(6)-biotinyl-L-lysyl-[protein] + hydrogencarbonate + ATP = N(6)-carboxybiotinyl-L-lysyl-[protein] + ADP + phosphate + H(+) [RHEA:13501]
Step 1 of 1: acetyl-CoA carboxytransferase (EC 2.1.3.15). Genes: accA (FIV34_05710, A0A4Y5Z0N2), accD (FIV34_07850, A0A4Y5Z1N1)
  N(6)-carboxybiotinyl-L-lysyl-[protein] + acetyl-CoA = N(6)-biotinyl-L-lysyl-[protein] + malonyl-CoA [RHEA:54728]
